Pathway: Valine, leucine and isoleucine degradation - Methanosarcina lacustris
KEGG pathway mls00280
Organism: Methanosarcina lacustris (Prokaryotes > Archaea > Methanobacteriota > Methanosarcina)
Projected from a reference pathway through KEGG orthologs, so not all of it need apply to this organism.
Class: Metabolism > Amino acid metabolism

Reactions:
- L-Leucine <=> 4-Methyl-2-oxopentanoate. L-Leucine + 2-Oxoglutarate <=> 4-Methyl-2-oxopentanoate + L-Glutamate (R01090, EC 2.6.1.42). Catalysed by branched-chain amino acid aminotransferase: MSLAZ_2852.
- 4-Methyl-2-oxopentanoate => 3-Methylbutanoyl-CoA. 4-Methyl-2-oxopentanoate + CoA + 2 Oxidized ferredoxin <=> 3-Methylbutanoyl-CoA + CO2 + 2 Reduced ferredoxin + H+ (R08566, EC 1.2.7.7). Catalysed by 2-oxoisovalerate ferredoxin oxidoreductase alpha subunit: MSLAZ_2009; 2-oxoisovalerate ferredoxin oxidoreductase beta subunit: MSLAZ_2010; 2-oxoisovalerate ferredoxin oxidoreductase delta subunit: MSLAZ_2008.
- Acetyl-CoA <=> Acetoacetyl-CoA. 2 Acetyl-CoA <=> CoA + Acetoacetyl-CoA (R00238, EC 2.3.1.9). Catalysed by acetyl-CoA C-acetyltransferase: MSLAZ_0519.
- Acetyl-CoA + Acetoacetyl-CoA => (S)-3-Hydroxy-3-methylglutaryl-CoA. (S)-3-Hydroxy-3-methylglutaryl-CoA + CoA <=> Acetyl-CoA + H2O + Acetoacetyl-CoA (R01978, EC 2.3.3.10). Catalysed by hydroxymethylglutaryl-CoA synthase: MSLAZ_0520.
- L-Valine <=> 3-Methyl-2-oxobutanoic acid. L-Valine + 2-Oxoglutarate <=> 3-Methyl-2-oxobutanoic acid + L-Glutamate (R01214, EC 2.6.1.42). Catalysed by branched-chain amino acid aminotransferase: MSLAZ_2852.
- 3-Methyl-2-oxobutanoic acid => 2-Methylpropanoyl-CoA. 3-Methyl-2-oxobutanoic acid + CoA + 2 Oxidized ferredoxin <=> 2-Methylpropanoyl-CoA + CO2 + 2 Reduced ferredoxin + H+ (R07160, EC 1.2.7.7). Catalysed by 2-oxoisovalerate ferredoxin oxidoreductase alpha subunit: MSLAZ_2009; 2-oxoisovalerate ferredoxin oxidoreductase beta subunit: MSLAZ_2010; 2-oxoisovalerate ferredoxin oxidoreductase delta subunit: MSLAZ_2008.
- (S)-3-Methyl-2-oxopentanoic acid => (S)-2-Methylbutanoyl-CoA. (S)-3-Methyl-2-oxopentanoic acid + CoA + 2 Oxidized ferredoxin <=> (S)-2-Methylbutanoyl-CoA + CO2 + 2 Reduced ferredoxin + H+ (R08567, EC 1.2.7.7). Catalysed by 2-oxoisovalerate ferredoxin oxidoreductase alpha subunit: MSLAZ_2009; 2-oxoisovalerate ferredoxin oxidoreductase beta subunit: MSLAZ_2010; 2-oxoisovalerate ferredoxin oxidoreductase delta subunit: MSLAZ_2008.
- L-Isoleucine <=> (S)-3-Methyl-2-oxopentanoic acid. L-Isoleucine + 2-Oxoglutarate <=> (S)-3-Methyl-2-oxopentanoic acid + L-Glutamate (R02199, EC 2.6.1.42). Catalysed by branched-chain amino acid aminotransferase: MSLAZ_2852.

Compounds on the reference map, across all species:
Acetyl-CoA; Thiamin diphosphate; Succinyl-CoA; Propanoyl-CoA; L-Leucine; 3-Methyl-2-oxobutanoic acid; Acetoacetate; L-Valine; 4-Methyl-2-oxopentanoate; Acetoacetyl-CoA; 2-Methyl-3-oxopropanoate; (S)-3-Hydroxy-3-methylglutaryl-CoA; L-Isoleucine; 2-Methylpropanoyl-CoA; (S)-3-Methyl-2-oxopentanoic acid; (S)-Methylmalonyl-CoA; (R)-3-Amino-2-methylpropanoate; (R)-Methylmalonyl-CoA; Methylmalonate; 3-Methylbutanoyl-CoA; 3-Methylcrotonyl-CoA; 3-Methylglutaconyl-CoA; L-3-Aminoisobutanoate; 2-Methylacetoacetyl-CoA; 2-Methylbut-2-enoyl-CoA; 2-Methylprop-2-enoyl-CoA; (2S,3S)-3-Hydroxy-2-methylbutanoyl-CoA; Branched chain fatty acid; 3-Hydroxyisovaleryl-CoA; (S)-3-Hydroxyisobutyryl-CoA; (S)-3-Hydroxyisobutyrate; (S)-Methylmalonate semialdehyde; Enzyme N6-(lipoyl)lysine; Enzyme N6-(dihydrolipoyl)lysine; 3-Methyl-1-hydroxybutyl-ThPP; [Dihydrolipoyllysine-residue (2-methylpropanoyl)transferase] S-(3-methylbutanoyl)dihydrolipoyllysine; 2-Methyl-1-hydroxypropyl-ThPP; [Dihydrolipoyllysine-residue (2-methylpropanoyl)transferase] S-(2-methylpropanoyl)dihydrolipoyllysine; 2-Methyl-1-hydroxybutyl-ThPP; [Dihydrolipoyllysine-residue (2-methylpropanoyl)transferase] S-(2-methylbutanoyl)dihydrolipoyllysine; (S)-2-Methylbutanoyl-CoA; 3-Hydroxyisovalerate

Related pathways:
- Citrate cycle (TCA cycle); Pyrimidine metabolism; Valine, leucine and isoleucine biosynthesis; Propanoate metabolism; Terpenoid backbone biosynthesis
